Thymidylate biosynthesis in Neorickettsia sennetsu Miyayama

Genome GCF_000013165.1 (Alphaproteobacteria); 4 of 7 orthologous groups present.

- Dcd, dCTP deaminase (COG0717; EC 3.5.4.13): NSE_RS03930 (WP_011452334.1, 185 aa)
  dCTP + H2O + H(+) = dUTP + NH4(+)
- Dut, dUTP pyrophosphatase (dUTPase) (COG0756; EC 3.6.1.23): NSE_RS03895 (WP_011452327.1, 149 aa)
  dUTP + H2O = dUMP + diphosphate + H(+)
- ThyX, Thymidylate synthase, FAD-dependent (COG1351; EC 2.1.1.148): NSE_RS00625 (WP_041917472.1, 291 aa)
  dUMP + (6R)-5,10-methylene-5,6,7,8-tetrahydrofolate + NADPH + H(+) = dTMP + (6S)-5,6,7,8-tetrahydrofolate + NADP(+)
- Tmk, Thymidylate kinase (COG0125; EC 2.7.4.9): NSE_RS02250 (WP_011451936.1, 199 aa)
  dTMP + ATP = dTDP + ADP
Not found in this genome: NrdD (COG1328), Dut2 (COG4508), ThyA (COG0207)
